Clusters of the STRING functional association network
Organism: Glycine max

Alpha-L-arabinofuranosidase C-terminus, and Fibronectin type III-like domain: I1JMY1_SOYBN, I1MGH2_SOYBN, I1N8I8_SOYBN, I1N8L6_SOYBN, K7L3U5_SOYBN, K7LBP9_SOYBN
Pwp2p-containing subcomplex of 90S preribosome, and Regulation of transcription by RNA polymerase I: GLYMA_U040100, LOC100806066, LOC100776641, I1J8W6_SOYBN, I1JFV5_SOYBN, I1KZF2_SOYBN, I1L224_SOYBN, I1M2L4_SOYBN, I1MSP8_SOYBN, K7KBF1_SOYBN
Mixed, incl. NOL6/Upt22, and BP28CT (NUC211) domain: I1J8W6_SOYBN, I1JFV5_SOYBN, I1L224_SOYBN, I1MSP8_SOYBN, K7KBF1_SOYBN
Mixed, incl. Alginate lyase, and IAA-amino acid hydrolase ILR1-like: LOC100808236, A0A0R0LHW5, LOC100820195, I1JEV8_SOYBN, I1JEV9_SOYBN, I1K7K4_SOYBN, I1KLY2_SOYBN, I1LAJ4_SOYBN, I1M5E5_SOYBN, I1MAE8_SOYBN, I1MCX3_SOYBN, I1MS58_SOYBN, I1N2D3_SOYBN, I1NAD6_SOYBN, K7KLJ9_SOYBN, K7KV50_SOYBN, K7LAU1_SOYBN, K7N0G8_SOYBN
Mixed, incl. Alginate lyase, and Carboxylesterase family: LOC100808236, I1KLY2_SOYBN, I1LAJ4_SOYBN, I1M5E5_SOYBN, K7KV50_SOYBN
Glycoside hydrolase family 9, His active site, and Pectate lyase activity: LOC100820195, I1K7K4_SOYBN, I1N2D3_SOYBN, I1NAD6_SOYBN, K7LAU1_SOYBN
Mixed, incl. Pectinesterase, Tyr active site, and Glucan endo-1,3-beta-D-glucosidase activity: A0A0R0HUZ9, BZIP11, LOC100794948, LOC100788417, WRKY22, AP2-1, I1J7T2_SOYBN, I1JKR7_SOYBN, I1JKR8_SOYBN, I1JKR9_SOYBN, I1JWA3_SOYBN, I1JZB4_SOYBN, I1KK13_SOYBN, I1M458_SOYBN, I1ML36_SOYBN, K7K310_SOYBN, K7KV41_SOYBN, K7KWD3_SOYBN
Mixed, incl. Carbohydrate-binding/sugar hydrolysis domain, and Pectinesterase, Tyr active site: LOC100794948, LOC100788417, I1J7T2_SOYBN, I1JKR7_SOYBN, I1JKR8_SOYBN, I1JKR9_SOYBN, I1JWA3_SOYBN, I1ML36_SOYBN, K7KV41_SOYBN, K7KWD3_SOYBN
Zn-cluster domain, and Auxin response factor domain: BZIP11, WRKY22, AP2-1, I1KK13_SOYBN, K7K310_SOYBN
Glycoside hydrolase, family 28: A0A0R0ENF6, A0A0R0F0K0, LOC100816232, A0A0R0G6S6, LOC100818820, A0A0R0GMP0, A0A0R0HXT1, A0A0R0I547, A0A0R0IJR8, A0A0R0JZA6, A0A0R0KH96, A0A0R0KHD1, LOC100801823, A0A0R0L061, A0A0R0LH50, LOC100801914, C6T824_SOYBN, I1JBA6_SOYBN, I1JBC8_SOYBN, I1JIZ6_SOYBN, I1JQX4_SOYBN, I1JWK8_SOYBN, I1JWL1_SOYBN, I1K6E9_SOYBN, I1KD49_SOYBN, I1KI60_SOYBN, I1KI61_SOYBN, I1KPE4_SOYBN, I1KXE1_SOYBN, I1L0M4_SOYBN, I1L1S2_SOYBN, I1L319_SOYBN, I1L6G7_SOYBN, I1L7L9_SOYBN, I1M684_SOYBN, I1MGA9_SOYBN, I1MHH8_SOYBN, I1MKT0_SOYBN, I1MS92_SOYBN, I1N1I1_SOYBN, I1N1M5_SOYBN, I1N942_SOYBN, I1NBG4_SOYBN, I1NBI6_SOYBN, K7KE18_SOYBN, K7KKD3_SOYBN, K7KPV0_SOYBN, K7L5L9_SOYBN, K7LGW5_SOYBN, K7LJA2_SOYBN, K7MS08_SOYBN
Glycoside hydrolase, family 28: A0A0R0ENF6, A0A0R0F0K0, LOC100816232, A0A0R0G6S6, LOC100818820, A0A0R0GMP0, A0A0R0HXT1, A0A0R0I547, A0A0R0KH96, LOC100801823, A0A0R0L061, C6T824_SOYBN, I1JBA6_SOYBN, I1JBC8_SOYBN, I1JIZ6_SOYBN, I1JQX4_SOYBN, I1JWK8_SOYBN, I1JWL1_SOYBN, I1K6E9_SOYBN, I1KD49_SOYBN, I1KI60_SOYBN, I1KI61_SOYBN, I1KPE4_SOYBN, I1KXE1_SOYBN, I1L0M4_SOYBN, I1L319_SOYBN, I1L6G7_SOYBN, I1L7L9_SOYBN, I1M684_SOYBN, I1MGA9_SOYBN, I1MHH8_SOYBN, I1MKT0_SOYBN, I1N1I1_SOYBN, I1N1M5_SOYBN, I1N942_SOYBN, I1NBG4_SOYBN, I1NBI6_SOYBN, K7KKD3_SOYBN, K7L5L9_SOYBN, K7LGW5_SOYBN, K7LJA2_SOYBN, K7MS08_SOYBN
Mixed, incl. UTP15 C terminal, and Small-subunit processome, Utp21: GLYMA_U040100, LOC100806066, LOC100776641, I1KZF2_SOYBN, I1M2L4_SOYBN
Glycoside hydrolase, family 28: A0A0R0ENF6, A0A0R0F0K0, A0A0R0G6S6, LOC100818820, A0A0R0GMP0, A0A0R0I547, A0A0R0KH96, LOC100801823, A0A0R0L061, C6T824_SOYBN, I1JBA6_SOYBN, I1JBC8_SOYBN, I1JIZ6_SOYBN, I1JQX4_SOYBN, I1JWK8_SOYBN, I1JWL1_SOYBN, I1K6E9_SOYBN, I1KD49_SOYBN, I1KI61_SOYBN, I1KXE1_SOYBN, I1L0M4_SOYBN, I1L319_SOYBN, I1L6G7_SOYBN, I1M684_SOYBN, I1MGA9_SOYBN, I1MKT0_SOYBN, I1N1I1_SOYBN, I1N1M5_SOYBN, I1N942_SOYBN, I1NBG4_SOYBN, I1NBI6_SOYBN, K7KKD3_SOYBN, K7L5L9_SOYBN, K7LJA2_SOYBN
Glycoside hydrolase, family 28: A0A0R0ENF6, A0A0R0F0K0, A0A0R0G6S6, LOC100818820, A0A0R0GMP0, A0A0R0I547, A0A0R0KH96, LOC100801823, A0A0R0L061, C6T824_SOYBN, I1JBA6_SOYBN, I1JBC8_SOYBN, I1JIZ6_SOYBN, I1JQX4_SOYBN, I1JWL1_SOYBN, I1KD49_SOYBN, I1KI61_SOYBN, I1KXE1_SOYBN, I1L0M4_SOYBN, I1L319_SOYBN, I1L6G7_SOYBN, I1M684_SOYBN, I1MGA9_SOYBN, I1N1I1_SOYBN, I1N1M5_SOYBN, I1N942_SOYBN, K7KKD3_SOYBN, K7LJA2_SOYBN
Parallel beta-helix repeat: A0A0R0ENF6, A0A0R0F0K0, A0A0R0G6S6, LOC100818820, A0A0R0GMP0, A0A0R0KH96, LOC100801823, C6T824_SOYBN, I1JBA6_SOYBN, I1JIZ6_SOYBN, I1JQX4_SOYBN, I1JWL1_SOYBN, I1KD49_SOYBN, I1KXE1_SOYBN, I1M684_SOYBN, I1MGA9_SOYBN, I1N1I1_SOYBN, I1N1M5_SOYBN, I1N942_SOYBN, K7KKD3_SOYBN, K7LJA2_SOYBN
Parallel beta-helix repeat, and Glycoside hydrolase, family 28: A0A0R0ENF6, A0A0R0F0K0, A0A0R0G6S6, LOC100818820, A0A0R0KH96, C6T824_SOYBN, I1JIZ6_SOYBN, I1JQX4_SOYBN, I1KXE1_SOYBN, I1M684_SOYBN, I1MGA9_SOYBN, I1N1I1_SOYBN, I1N942_SOYBN
Glycoside hydrolase, family 28: A0A0R0ENF6, A0A0R0F0K0, I1JIZ6_SOYBN, I1JQX4_SOYBN, I1KXE1_SOYBN, I1M684_SOYBN, I1N1I1_SOYBN
Parallel beta-helix repeat: A0A0R0G6S6, LOC100818820, A0A0R0KH96, C6T824_SOYBN, I1MGA9_SOYBN, I1N942_SOYBN
Parallel beta-helix repeat: I1JBA6_SOYBN, I1JWL1_SOYBN, I1N1M5_SOYBN, K7KKD3_SOYBN, K7LJA2_SOYBN
Pectate lyase superfamily protein, and Polygalacturonase activity: A0A0R0I547, A0A0R0L061, I1JBC8_SOYBN, I1L319_SOYBN, I1L6G7_SOYBN
Mixed, incl. Aldose 1-epimerase, and Glycosyl hydrolases family 28: A0A0R0JZA6, A0A0R0KHD1, A0A0R0LH50, K7KE18_SOYBN, K7KPV0_SOYBN
Mixed, incl. Glycoside hydrolase, family 28, and Chlorophyllase: A0A0R0GA40, LOC100806574, A0A0R0J647, I1JEW0_SOYBN, I1JKR6_SOYBN, I1JQP2_SOYBN, I1KD07_SOYBN, I1KFS6_SOYBN, I1KMV5_SOYBN, I1L7S8_SOYBN, I1MRM1_SOYBN, I1N7G8_SOYBN, I1NAX6_SOYBN, K7KEW7_SOYBN, K7KJK8_SOYBN, K7LCD5_SOYBN, K7LE65_SOYBN, K7MFK8_SOYBN, K7MZJ3_SOYBN
Sas10/Utp3/C1D family, and Utp11 protein: I1JEZ1_SOYBN, I1K9T1_SOYBN, I1KJ98_SOYBN, I1KR80_SOYBN, K7LGR1_SOYBN
Mixed, incl. Pectate lyase superfamily protein, and Plant invertase/pectin methylesterase inhibitor: A0A0R0GA40, LOC100806574, I1JKR6_SOYBN, I1JQP2_SOYBN, I1KFS6_SOYBN, I1KMV5_SOYBN, I1L7S8_SOYBN, I1MRM1_SOYBN, I1N7G8_SOYBN, K7KEW7_SOYBN, K7KJK8_SOYBN, K7LCD5_SOYBN, K7MFK8_SOYBN
Mixed, incl. Histone demethylase JHDM2-like, and Parallel beta-helix repeat: A0A0R0I148, I1KXV7_SOYBN, I1N131_SOYBN, I1NJ98_SOYBN, K7ME50_SOYBN, K7MJD1_SOYBN
Mixed, incl. Purple acid phosphatase, metallophosphatase domain, and Receptor-like cytosolic serine/threonine-protein kinase RBK1/2/STUNTED: A0A0R0EYP5, LOC100818169, A0A0R0H044, A0A0R0HK88, A0A0R0HM85, A0A0R0HQB8, A0A0R0JPQ9, LOC100817359, LOC100807560, A0A0R0KHP8, PHYTASE, PHYTASE-2, PAP4, PAP36, G0T437_SOYBN, I1JDI1_SOYBN, I1JFE1_SOYBN, I1JFL5_SOYBN, I1K0B0_SOYBN, I1K5J8_SOYBN, I1KC33_SOYBN, I1KJE0_SOYBN, I1KQC2_SOYBN, I1KRR2_SOYBN, I1L1W7_SOYBN, I1L1X0_SOYBN, PAP14, I1L803_SOYBN, I1LUX6_SOYBN, I1LYB7_SOYBN, I1M3C5_SOYBN, I1MHL7_SOYBN, I1MS29_SOYBN, K7K7T8_SOYBN, K7K8F8_SOYBN, K7KF48_SOYBN, K7KG04_SOYBN, K7KGR4_SOYBN, K7KQ43_SOYBN, K7L2A6_SOYBN, LBD36, K7LFF4_SOYBN, K7LGZ8_SOYBN, K7LJN1_SOYBN, K7MC88_SOYBN, K7MZ83_SOYBN, K7N570_SOYBN, 4CL1_SOYBN, Pap3, Q93XG4_SOYBN
Mixed, incl. Purple acid phosphatase-like, N-terminal, and Receptor-like cytosolic serine/threonine-protein kinase RBK1/2/STUNTED: A0A0R0EYP5, LOC100818169, A0A0R0H044, A0A0R0HM85, A0A0R0HQB8, LOC100817359, LOC100807560, A0A0R0KHP8, PHYTASE, PHYTASE-2, PAP4, PAP36, G0T437_SOYBN, I1JDI1_SOYBN, I1JFE1_SOYBN, I1K0B0_SOYBN, I1K5J8_SOYBN, I1KC33_SOYBN, I1KJE0_SOYBN, I1KQC2_SOYBN, I1KRR2_SOYBN, I1L1W7_SOYBN, I1L1X0_SOYBN, I1L803_SOYBN, I1LUX6_SOYBN, I1LYB7_SOYBN, I1MHL7_SOYBN, I1MS29_SOYBN, K7K7T8_SOYBN, K7K8F8_SOYBN, K7KF48_SOYBN, K7KG04_SOYBN, K7KGR4_SOYBN, K7KQ43_SOYBN, K7L2A6_SOYBN, LBD36, K7LFF4_SOYBN, K7LGZ8_SOYBN, K7LJN1_SOYBN, K7MC88_SOYBN, K7MZ83_SOYBN, K7N570_SOYBN, 4CL1_SOYBN, Pap3, Q93XG4_SOYBN
Mixed, incl. Purple acid phosphatase, N-terminal, and Receptor-like cytosolic serine/threonine-protein kinase RBK1/2/STUNTED: A0A0R0EYP5, A0A0R0HM85, A0A0R0HQB8, LOC100807560, PHYTASE, PHYTASE-2, PAP4, PAP36, G0T437_SOYBN, I1JDI1_SOYBN, I1JFE1_SOYBN, I1K0B0_SOYBN, I1K5J8_SOYBN, I1KC33_SOYBN, I1KQC2_SOYBN, I1KRR2_SOYBN, I1L1W7_SOYBN, I1L1X0_SOYBN, I1L803_SOYBN, I1LYB7_SOYBN, I1MHL7_SOYBN, I1MS29_SOYBN, K7K7T8_SOYBN, K7K8F8_SOYBN, K7KF48_SOYBN, K7KG04_SOYBN, K7KGR4_SOYBN, K7L2A6_SOYBN, LBD36, K7LGZ8_SOYBN, K7LJN1_SOYBN, K7MC88_SOYBN, K7MZ83_SOYBN, K7N570_SOYBN, 4CL1_SOYBN, Pap3, Q93XG4_SOYBN
Mixed, incl. Purple acid Phosphatase, N-terminal domain, and Receptor-like cytosolic serine/threonine-protein kinase RBK1/2/STUNTED: A0A0R0EYP5, A0A0R0HM85, LOC100807560, PHYTASE, PHYTASE-2, PAP36, G0T437_SOYBN, I1JDI1_SOYBN, I1JFE1_SOYBN, I1K0B0_SOYBN, I1K5J8_SOYBN, I1KQC2_SOYBN, I1KRR2_SOYBN, I1L1W7_SOYBN, I1L1X0_SOYBN, I1L803_SOYBN, I1LYB7_SOYBN, I1MHL7_SOYBN, I1MS29_SOYBN, K7K7T8_SOYBN, K7K8F8_SOYBN, K7KF48_SOYBN, K7KGR4_SOYBN, K7L2A6_SOYBN, LBD36, K7LGZ8_SOYBN, K7LJN1_SOYBN, K7MC88_SOYBN, K7N570_SOYBN, 4CL1_SOYBN, Pap3, Q93XG4_SOYBN
Receptor-like cytosolic serine/threonine-protein kinase RBK1/2/STUNTED, and Plant invertase/pectin methylesterase inhibitor: A0A0R0EYP5, I1JDI1_SOYBN, I1JFE1_SOYBN, I1K5J8_SOYBN, I1L1W7_SOYBN, I1L803_SOYBN, I1LYB7_SOYBN, I1MHL7_SOYBN, I1MS29_SOYBN, K7KF48_SOYBN, K7KGR4_SOYBN, K7L2A6_SOYBN, K7MC88_SOYBN
Plant invertase/pectin methylesterase inhibitor, and Receptor-like cytosolic serine/threonine-protein kinase RBK1/2/STUNTED: I1L803_SOYBN, I1MS29_SOYBN, K7KF48_SOYBN, K7L2A6_SOYBN, K7MC88_SOYBN
Receptor-like cytosolic serine/threonine-protein kinase RBK1/2/STUNTED, and Dynamin GTPase effector domain: A0A0R0EYP5, I1JDI1_SOYBN, I1JFE1_SOYBN, I1L1W7_SOYBN, I1LYB7_SOYBN
Purple acid Phosphatase, N-terminal domain, and Piezo non-specific cation channel, R-Ras-binding domain: LOC100807560, PHYTASE-2, G0T437_SOYBN, I1K0B0_SOYBN, I1KQC2_SOYBN, I1KRR2_SOYBN, K7K7T8_SOYBN, K7K8F8_SOYBN, K7LGZ8_SOYBN, K7LJN1_SOYBN, Pap3, Q93XG4_SOYBN
Piezo non-specific cation channel, R-Ras-binding domain, and Purple acid Phosphatase, N-terminal domain: G0T437_SOYBN, I1KQC2_SOYBN, K7K7T8_SOYBN, K7K8F8_SOYBN, Q93XG4_SOYBN
Purple acid phosphatase, Fn3-like domain, and Dynamin GTPase effector domain: LOC100818169, A0A0R0H044, A0A0R0KHP8, I1KJE0_SOYBN, I1LUX6_SOYBN, K7LFF4_SOYBN
Iron/zinc purple acid phosphatase-like protein C: A0A0R0HK88, A0A0R0JPQ9, I1JFL5_SOYBN, PAP14, I1M3C5_SOYBN
PhoD-like phosphatase, and Purple acid phosphatase: LOC100792326, WBb76L15.2, Hs1, I1K593_SOYBN, I1KQM7_SOYBN
90S preribosome, and BING4CT (NUC141) domain: A0A0R0F3T1, A0A0R0FAP5, A0A0R0JZQ4, I1K017_SOYBN, I1KLS4_SOYBN, I1KNF0_SOYBN, I1L0E0_SOYBN, I1L412_SOYBN, I1LHS8_SOYBN, I1LJM2_SOYBN, I1LQB2_SOYBN, I1ME19_SOYBN, I1NHQ5_SOYBN, K7KFV5_SOYBN, K7LD07_SOYBN, K7LNI0_SOYBN, K7M4K2_SOYBN, GLYMA_U030200, K7MCG1_SOYBN
Probable inactive purple acid phosphatase 14/16/28/29, and Nitrate transmembrane transport: I1J5J6_SOYBN, I1JBS2_SOYBN, I1JGE6_SOYBN, I1MY91_SOYBN, K7KD86_SOYBN
Formation of the cornified envelope, and Purple acid phosphatase-like: I1M7J4_SOYBN, I1MF58_SOYBN, I1NAM1_SOYBN, K7KAZ6_SOYBN, K7KG05_SOYBN, K7MVM7_SOYBN
